Organism: Escherichia coli O157 H7 str Sakai, genome GCF_000008865.2 (Gammaproteobacteria); 8 of 9 orthologous groups of one pathway present.

- FolE, GTP cyclohydrolase I (COG0302; EC 3.5.4.16): ECs_3045 (NP_311072.1, 222 aa)
- NIF3, GTP cyclohydrolase II (COG0327; EC 3.5.4.16): ECs_0735 (NP_308762.1, 247 aa)
- PhoA, Alkaline phosphatase (COG1785; EC 3.1.3.1): ECs_0433 (NP_308460.2, 471 aa)
- FolB, Dihydroneopterin aldolase (COG1539; EC 4.1.2.25): ECs_3187 (NP_311214.1, 120 aa), ECs_3941 (NP_311968.2, 122 aa)
- FolK, 7,8-dihydro-6-hydroxymethylpterin-pyrophosphokinase (COG0801; EC 2.7.6.3): ECs_0146 (NP_308173.1, 160 aa)
- FolP, Dihydropteroate synthase (COG0294; EC 2.5.1.15): ECs_4056 (NP_312083.2, 282 aa)
- FolC, Folylpolyglutamate synthase/Dihydrofolate synthase (COG0285; EC 6.3.2.12;EC 6.3.2.17): ECs_3199 (NP_311226.1, 422 aa)
- FolA, Dihydrofolate reductase (COG0262; EC 1.5.1.3): ECs_0051 (NP_308078.2, 196 aa)
Not found in this genome: FolE2 (COG1469)

Pathway or system: Folate biosynthesis.
